EMBL GEMs Tsukamurella pulmonis DSM 44142: Aromatic Compound degradation
Organism: Tsukamurella pulmonis DSM 44142
7 reactions and 5 genes.
The model file names no subsystems; reactions are grouped by the subsystem or pathway that their identifiers have in BiGG, VMH, KEGG or MetaCyc, so a group may be only a fragment of its pathway.

1. Benzyl alcohol dehydrogenase (BZALDH), EC 1.1.1.90
   NAD+ + Benzyl alcohol <=> H+ + NADH + Benzaldehyde  (cytosol)
   Genes: WP_068567549.1 or WP_068568427.1

2. Benzaldehyde dehydrogenase (BZDH), EC 1.2.1.29
   H2O + NAD+ + Benzaldehyde => 2 H+ + NADH + Benzoate  (cytosol)
   Genes: WP_068568620.1

3. Benzoate CoA ligase (BCOALIG), EC 6.2.1.25
   ATP + CoA + 4 H+ + Benzoate => AMP + Diphosphate + Benzoyl-CoA  (cytosol)
   Genes: WP_068568419.1

4. Succinyl:benzoate CoA transferase (SUCBZT1)
   4 H+ + Succinyl-CoA + Benzoate <=> Succinate + Benzoyl-CoA  (cytosol)
   Genes: WP_068535236.1

5. Succinyl:4-hydroxybenzoate CoA transferase (SUCBZT2)
   4-Hydroxybenzoate + Succinyl-CoA <=> Succinate + 4 hydroxybenoyl CoA  (cytosol)
   Genes: WP_068535236.1

6. VNDH 2 (VNDH_2), EC 1.2.1.64
   H2O + NAD+ + 4-Hydroxybenzaldehyde => 4-Hydroxybenzoate + 2 H+ + NADH  (cytosol)
   Genes: WP_068568620.1

7. 4-hydroxybenzoate--coenzyme A ligase (BCOALIG2), EC 6.2.1.27
   4-Hydroxybenzoate + ATP + CoA => AMP + Diphosphate + 4 hydroxybenoyl CoA  (cytosol)
   Genes: WP_068568419.1